Pathway: Phosphotransferase system (PTS) - Mycolicibacterium moriokaense
KEGG pathway mmor02060
Organism: Mycolicibacterium moriokaense (Prokaryotes > Bacteria > Actinomycetota > Mycolicibacterium)
Projected from a reference pathway through KEGG orthologs, so not all of it need apply to this organism.
Class: Environmental Information Processing > Membrane transport

[Interactions and regulation (reference wiring, genes placed by orthology)]
  ptsI activates MMOR_03160 [ptsH] by phosphorylation.
  MMOR_03160 [ptsH] activates MMOR_46410 [crr] and MMOR_46420 [nagE] by phosphorylation.
  MMOR_46410 [crr] is linked to D-Glucose 6-phosphate (relation type not given).
  MMOR_46420 [nagE] is linked to N-Acetyl-D-glucosamine 6-phosphate (relation type not given).
  MMOR_46410 [crr] is linked to Maltose 6'-phosphate/D-Glucose 6-phosphate (relation type not given).
  MMOR_46410 [crr] is linked to Arbutin 6-phosphate/Salicin 6-phosphate/6-Phospho-beta-D-glucosyl-(1,4)-D-glucose (relation type not given).
  MMOR_46410 [crr] is linked to N-Acetylmuramic acid 6-phosphate (relation type not given).
  MMOR_46410 [crr] is linked to alpha,alpha'-Trehalose 6-phosphate (relation type not given).
  D-Glucose is linked to MMOR_46410 [crr] (relation type not given).
  N-Acetyl-D-glucosamine is linked to MMOR_46420 [nagE] (relation type not given).
  Maltose/D-Glucose is linked to MMOR_46410 [crr] (relation type not given).
  Arbutin/Salicin/Cellobiose is linked to MMOR_46410 [crr] (relation type not given).
  alpha,alpha-Trehalose is linked to MMOR_46410 [crr] (relation type not given).
  N-Acetylmuramate is linked to MMOR_46410 [crr] (relation type not given).

[Genes]
  ptsI (MMOR_03150): phosphoenolpyruvate-protein phosphotransferase [K08483; EC 2.7.3.9]
  MMOR_03160: phosphocarrier protein HPr [K02784]
  MMOR_46410: PTS glucose transporter subunit IIA [K02777; EC 2.7.1.-]
  MMOR_46420: PTS glucose transporter subunit IIBC [K02804; EC 2.7.1.193]
